MapMan bin: Amino acid metabolism > degradation > branched-chain amino acid > branched-chain alpha-keto acid dehydrogenase complex > lipoamide acyltransferase component E2
Species: Utricularia gibba
Database: MapMan bin assignment (PLAZA 5.0)
Identifier: 4.2.7.2.2
Parent bin: Amino acid metabolism > degradation > branched-chain amino acid > branched-chain alpha-keto acid dehydrogenase complex

Genes assigned to this bin (1):
- unitig_748.g8725
